Pathway: Oxidative phosphorylation - Folsomia candida
KEGG pathway fcd00190
Organism: Folsomia candida (Eukaryotes > Animals > other Arthropods > Springtails)
Projected from a reference pathway through KEGG orthologs, so not all of it need apply to this organism.
Class: Metabolism > Energy metabolism

## Reactions
Succinate + Quinone => Fumarate + Hydroquinone. Quinone + Succinate <=> Hydroquinone + Fumarate (R02164, EC 1.3.5.1). Catalysed by succinate dehydrogenase (ubiquinone) flavoprotein subunit: SdhA (110845478); succinate dehydrogenase (ubiquinone) iron-sulfur subunit: SdhB (110848850); succinate dehydrogenase (ubiquinone) cytochrome b560 subunit: 110844521; succinate dehydrogenase (ubiquinone) membrane anchor subunit: SdhD (110848436).
Ubiquinone + NADH + H+ => Ubiquinol + NAD+. Ubiquinone + NADH + H+ + 4 H+ <=> Ubiquinol + NAD+ + 4 H+ (R11945, EC 7.1.1.2). Catalysed by NADH-ubiquinone oxidoreductase chain 5: 110860274; NADH dehydrogenase (ubiquinone) Fe-S protein 1: ND-75 (110847795); NADH dehydrogenase (ubiquinone) Fe-S protein 2: ND-49 (110858686); NADH dehydrogenase (ubiquinone) Fe-S protein 3: ND-30 (110853976); NADH dehydrogenase (ubiquinone) Fe-S protein 7: 110853123; NADH dehydrogenase (ubiquinone) Fe-S protein 8: 110848994, 110849407; NADH dehydrogenase (ubiquinone) flavoprotein 1: ND-51 (110845578); NADH dehydrogenase (ubiquinone) flavoprotein 2: ND-24 (110851824).
Ubiquinone + Succinate <=> Ubiquinol + Fumarate (R13223, EC 1.3.5.1). Catalysed by succinate dehydrogenase (ubiquinone) flavoprotein subunit: SdhA; succinate dehydrogenase (ubiquinone) iron-sulfur subunit: SdhB.

## Other genes on the map
RFeSP (110842438): cytochrome b-c1 complex subunit Rieske, mitochondrial-like [K00411; EC 7.1.1.8]
110858743: cytochrome c1, heme protein, mitochondrial-like [K00413]
110848510: cytochrome b-c1 complex subunit 2, mitochondrial-like [K00415]
110847552: cytochrome b-c1 complex subunit 6, mitochondrial-like [K00416]
110846647: ubiquinol-cytochrome c reductase subunit 7 [K00417]
UQCR-Q (110850822): ubiquinol-cytochrome c reductase subunit 8 [K00418]
ATPsynB (110842948): F-type H+-transporting ATPase subunit b [K02127]
ATPsynC (110849468): F-type H+-transporting ATPase subunit c [K02128]
110847812: uncharacterized protein LOC110847812 [K02129]
ATPsynF (110848878): F-type H+-transporting ATPase subunit f [K02130]
ATPsynCF6 (110842610): F-type H+-transporting ATPase subunit 6 [K02131]
blw (110856025): F-type H+-transporting ATPase subunit alpha [K02132]
ATPsynbeta (110845533): ATP synthase subunit beta, mitochondrial [K02133; EC 7.1.2.2]
ATPsyndelta (110859650): F-type H+-transporting ATPase subunit delta [K02134]
ATPsyngamma (110842928): ATP synthase subunit gamma, mitochondrial-like [K02136]
ATPsynO (110846086): F-type H+-transporting ATPase subunit O [K02137]
ATPsynD (110848444): F-type H+-transporting ATPase subunit d [K02138]
110849518: F-type H+-transporting ATPase subunit g [K02140]
VhaSFD (110845660): V-type H+-transporting ATPase subunit H [K02144]
110845211: V-type proton ATPase catalytic subunit A [K02145; EC 7.1.2.2]
VhaAC39-1 (110858304): V-type H+-transporting ATPase subunit d [K02146]
Vha55 (110857993): V-type proton ATPase subunit B [K02147]
Vha44 (110859123): V-type H+-transporting ATPase subunit C [K02148]
110842969: V-type H+-transporting ATPase subunit D [K02149]
Vha26 (110846151): V-type H+-transporting ATPase subunit E [K02150]
Vha14-1 (110848456): V-type H+-transporting ATPase subunit F [K02151]
Vha13 (110860020): V-type H+-transporting ATPase subunit G [K02152]
110853836: V-type H+-transporting ATPase subunit e [K02153]
110842054: V-type proton ATPase 116 kDa subunit a-like isoform X1 [K02154]
110845147: V-type proton ATPase 116 kDa subunit a-like isoform X1 [K02154]
110858113: V-type H+-transporting ATPase 16kDa proteolipid subunit [K02155]
Cox10 (110852980): protoheme IX farnesyltransferase, mitochondrial-like [K02257; EC 2.5.1.141]
Cox11 (110852998): cytochrome c oxidase assembly protein subunit 11 [K02258]
110856725: cytochrome c oxidase assembly protein COX15 homolog [K02259; EC 1.17.99.9]
110855865: cytochrome c oxidase subunit 4 [K02263]
COX5A (110842452): cytochrome c oxidase subunit 5a [K02264]
110841661: cytochrome c oxidase subunit 5b [K02265]
110860012: cytochrome c oxidase subunit 6A1, mitochondrial-like [K02266]
110848700: cytochrome c oxidase subunit 6B2-like [K02267]
110852574: cytochrome c oxidase subunit 6B2-like [K02267]
110858697: V-type H+-transporting ATPase 21kDa proteolipid subunit [K03661]
110856690: V-type H+-transporting ATPase S1 subunit [K03662]
ND-18 (110861122): NADH dehydrogenase (ubiquinone) Fe-S protein 4 [K03937]
ND-15 (110860791): NADH dehydrogenase (ubiquinone) Fe-S protein 5 [K03938]
ND-13A (110851120): NADH dehydrogenase (ubiquinone) Fe-S protein 6 [K03939]
ND-B8 (110851750): NADH dehydrogenase (ubiquinone) 1 alpha subcomplex subunit 2 [K03946]
ND-MLRQ (110858309): NADH dehydrogenase (ubiquinone) 1 alpha subcomplex subunit 4 [K03948]
ND-13B (110862714): NADH dehydrogenase (ubiquinone) 1 alpha subcomplex subunit 5 [K03949]
ND-B14 (110849412): NADH dehydrogenase (ubiquinone) 1 alpha subcomplex subunit 6 [K03950]
110844123: NADH dehydrogenase (ubiquinone) 1 alpha subcomplex subunit 7 [K03951]
ND-19 (110858374): NADH dehydrogenase (ubiquinone) 1 alpha subcomplex subunit 8 [K03952]
ND-39 (110863476): NADH dehydrogenase (ubiquinone) 1 alpha subcomplex subunit 9 [K03953]
ND-42 (110846049): NADH dehydrogenase (ubiquinone) 1 alpha subcomplex subunit 10 [K03954]
110843156: NADH dehydrogenase (ubiquinone) 1 alpha/beta subcomplex 1, acyl-carrier protein [K03955]
110844573: NADH dehydrogenase (ubiquinone) 1 alpha subcomplex subunit 11 [K03956]
110846192: NADH dehydrogenase (ubiquinone) 1 beta subcomplex subunit 2 [K03958]
ND-B12 (110849129): NADH dehydrogenase (ubiquinone) 1 beta subcomplex subunit 3 [K03959]
ND-B15 (110846178): NADH dehydrogenase (ubiquinone) 1 beta subcomplex subunit 4 [K03960]
ND-SGDH (110845791): NADH dehydrogenase (ubiquinone) 1 beta subcomplex subunit 5 [K03961]
ND-B17 (110862713): NADH dehydrogenase (ubiquinone) 1 beta subcomplex subunit 6 [K03962]
ND-B18 (110848717): NADH dehydrogenase (ubiquinone) 1 beta subcomplex subunit 7 [K03963]
ND-ASHI (110847314): NADH dehydrogenase (ubiquinone) 1 beta subcomplex subunit 8 [K03964]
ND-B22 (110855818): NADH dehydrogenase (ubiquinone) 1 beta subcomplex subunit 9 [K03965]
ND-PDSW (110848909): NADH dehydrogenase (ubiquinone) 1 beta subcomplex subunit 10 [K03966]
110850611: NADH dehydrogenase [ubiquinone] 1 subunit C2-like [K03968]
110845921: cytochrome c-like [K08738]
NP15.6 (110858748): NADH dehydrogenase (ubiquinone) 1 beta subcomplex subunit 11 [K11351]
ND-B17.2 (110862415): NADH dehydrogenase (ubiquinone) 1 alpha subcomplex subunit 12 [K11352]
ND-B16.6 (110848712): NADH dehydrogenase (ubiquinone) 1 alpha subcomplex subunit 13 [K11353]
110858037: phospholysine phosphohistidine inorganic pyrophosphate phosphatase-like [K11725; EC 3.6.1.1, 3.1.3.-]
110860775: phospholysine phosphohistidine inorganic pyrophosphate phosphatase-like [K11725; EC 3.6.1.1, 3.1.3.-]
Nurf-38 (110862604): inorganic pyrophosphatase-like [K11726; EC 3.6.1.1]

## Modules complete in this genome
NADH dehydrogenase (ubiquinone) Fe-S protein/flavoprotein complex, mitochondria (M00143)
Succinate dehydrogenase (ubiquinone) (M00148)
V-type ATPase, eukaryotes (M00160)
